Pathway: Nicotinate and nicotinamide metabolism - Lysinibacillus agricola
KEGG pathway lagr00760
Organism: Lysinibacillus agricola (Prokaryotes > Bacteria > Bacilli > Lysinibacillus)
Genes are placed on KEGG's reference pathway by orthology. The organism may not use every step.
Class: Metabolism > Metabolism of cofactors and vitamins

NAD biosynthesis, aspartate => quinolinate => NAD (module M00115, complete in this genome):
1. L-Aspartate => Iminoaspartate. L-Aspartate + Oxygen <=> Iminoaspartate + Hydrogen peroxide (R00481, EC 1.4.3.16). Catalysed by L-aspartate oxidase: nadB (FJQ98_22435).
2. Iminoaspartate => Quinolinate. Quinolinate + 2 H2O + Orthophosphate <=> Iminoaspartate + Glycerone phosphate (R04292, EC 2.5.1.72). Catalysed by quinolinate synthase: nadA (FJQ98_22445).
3. Quinolinate => Nicotinate D-ribonucleotide. Nicotinate D-ribonucleotide + Diphosphate + CO2 <=> Quinolinate + 5-Phospho-alpha-D-ribose 1-diphosphate (R03348, EC 2.4.2.19). Catalysed by nicotinate-nucleotide pyrophosphorylase (carboxylating): nadC (FJQ98_22440).
4. Nicotinate D-ribonucleotide <=> Deamino-NAD+. ATP + Nicotinate D-ribonucleotide <=> Diphosphate + Deamino-NAD+ (R03005, EC 2.7.7.18). Catalysed by nicotinate-nucleotide adenylyltransferase: nadD (FJQ98_01135), FJQ98_19805.
5. Deamino-NAD+ => NAD+. ATP + Deamino-NAD+ + Ammonia <=> AMP + Diphosphate + NAD+ (R00189, EC 6.3.1.5). Catalysed by NAD+ synthase: nadE (FJQ98_23305).

Further reactions:
* Succinate semialdehyde => Succinate. Succinate semialdehyde + NAD+ + H2O <=> Succinate + NADH + H+ (R00713, EC 1.2.1.16). Catalysed by succinate-semialdehyde dehydrogenase / glutarate-semialdehyde dehydrogenase: FJQ98_17645.
* Succinate semialdehyde => Succinate. Succinate semialdehyde + NADP+ + H2O <=> Succinate + NADPH + H+ (R00714, EC 1.2.1.16, 1.2.1.79). Catalysed by succinate-semialdehyde dehydrogenase / glutarate-semialdehyde dehydrogenase: FJQ98_17645.
* Nicotinate D-ribonucleotide <=> Nicotinate. Nicotinate D-ribonucleotide + Diphosphate + ADP + Orthophosphate <=> Nicotinate + 5-Phospho-alpha-D-ribose 1-diphosphate + ATP + H2O + H+ (R01724, EC 6.3.4.21). Catalysed by nicotinate phosphoribosyltransferase: FJQ98_01130, FJQ98_23310.
* Nicotinate D-ribonucleoside <=> Nicotinate. Nicotinate D-ribonucleoside + Orthophosphate <=> Nicotinate + alpha-D-Ribose 1-phosphate + H+ (R02295, EC 2.4.2.1). Catalysed by purine-nucleoside phosphorylase: deoD (FJQ98_12465).
* Nicotinamide D-ribonucleotide <=> NAD+. ATP + Nicotinamide D-ribonucleotide <=> Diphosphate + NAD+ (R00137, EC 2.7.7.18). Catalysed by nicotinate-nucleotide adenylyltransferase: nadD, FJQ98_19805.
* NAD+ => NADP+. ATP + NAD+ <=> ADP + NADP+ (R00104, EC 2.7.1.23). Catalysed by NAD+ kinase: FJQ98_04510.
* NAD+ => Nicotinamide. NAD+ + Histone N6-acetyl-L-lysine + H2O <=> Nicotinamide + Histone-L-lysine + O-Acetyl-ADP-ribose + H+ (R10633, EC 2.3.1.286). Catalysed by NAD-dependent protein deacetylase/lipoamidase: FJQ98_15355.
* NAD+ => Nicotinamide. NAD+ + Protein N6-acetyl-L-lysine + H2O <=> Nicotinamide + Protein lysine + O-Acetyl-ADP-ribose + H+ (R10634, EC 2.3.1.286). Catalysed by NAD-dependent protein deacetylase/lipoamidase: FJQ98_15355.
* Nicotinamide-beta-riboside <=> Nicotinamide. Nicotinamide-beta-riboside + Orthophosphate <=> Nicotinamide + alpha-D-Ribose 1-phosphate (R02294, EC 2.4.2.1). Catalysed by purine-nucleoside phosphorylase: deoD.

Modules complete in this genome:
* NAD biosynthesis, aspartate => quinolinate => NAD (M00115)
